Lipoprotein biosynthesis (signal peptide cleavage) in Cryobacterium arcticum

Class: Protein modification. Proteins placed by automatic annotation (unreviewed entries).

Other members. Genes: lspA (PA27867_1591, A0A1B1BJ43), lspA (PA27867_3346, A0A1B1BP37), lspA (CTB96_12045, A0A317ZUM3), lspA (CTB96_02180, A0A318A0K0)
